Gut microbiome atlas model msp_1175: Amino sugar and nucleotide sugar metabolism
Organism: unclassified Clostridiales 2 (metagenomic species pangenome msp_1175)
15 reactions.
The model file names no subsystems; reactions are grouped by the subsystem or pathway that their identifiers have in BiGG, VMH, KEGG or MetaCyc, so a group may be only a fragment of its pathway.

1. Hexosaminidase (rxn00016), EC 3.2.1.52
   H2O + Chitobiose → 2 N-Acetyl-D-glucosamine  (cytosol)

2. D-Glucosamine 1-phosphate 1,6-phosphomutase (rxn01485), EC 5.4.2.10, 5.4.2.2
   D-Glucosamine1-phosphate ⇌ D-Glucosamine phosphate  (cytosol)

3. CDPglucose 4,6-hydro-lyase (rxn01750), EC 4.2.1.45
   CDP-glucose → H2O + CDP-4-dehydro-6-deoxy-D-glucose  (cytosol)

4. CDP-4-dehydro-3,6-dideoxy-D-glucose:NAD+ 3-oxydoreductase (rxn02432), EC 1.17.1.1
   NADH + H+ + CDP-4-dehydro-6-deoxy-D-glucose → H2O + NAD + CDP-4-dehydro-3,6-dideoxy-D-glucose  (cytosol)

5. rxn02974, EC 1.-.-.-, 1.1.1.342
   NADPH + H+ + CDP-4-dehydro-3,6-dideoxy-D-glucose → NADP + CDPparatose  (cytosol)

6. CDP-3,6-dideoxy-D-glucose 2-epimerase (rxn02975), EC 5.1.3.10
   CDPparatose ⇌ CDPtyvelose  (cytosol)

7. CDP-abequose:NADP+ 4-oxidoreductase (rxn13999), EC 1.1.1.-, 4.2.1.-
   NADPH + H+ + CDP-4-dehydro-3,6-dideoxy-D-glucose ⇌ NADP + CDP-abequose  (cytosol)

8. CDP-4-dehydro-3,6-dideoxy-D-glucose:NADP+ 3-oxydoreductase (rxn02433), EC 1.17.1.1
   NADPH + H+ + CDP-4-dehydro-6-deoxy-D-glucose → H2O + NADP + CDP-4-dehydro-3,6-dideoxy-D-glucose  (cytosol)

9. Acetyl-CoA:D-glucosamine-1-phosphate N-acetyltransferase (rxn03638), EC 2.3.1.157, 2.3.1.4
   Acetyl-CoA + D-Glucosamine1-phosphate → CoA + H+ + N-Acetyl-D-glucosamine1-phosphate  (cytosol)

10. UTP:N-acetyl-alpha-D-glucosamine-1-phosphate uridylyltransferase (rxn00293), EC 2.7.7.23
   UTP + N-Acetyl-D-glucosamine1-phosphate ⇌ PPi + UDP-N-acetylglucosamine  (cytosol)

11. UDP-N-acetyl-D-glucosamine 2-epimerase (rxn00297), EC 5.1.3.14
   UDP-N-acetylglucosamine ⇌ UDP-N-acetyl-D-mannosamine  (cytosol)

12. rxn01953, EC 3.1.4.-, 5.1.3.14
   H2O + UDP-N-acetyl-D-mannosamine → UDP + N-Acetyl-D-mannosamine  (cytosol)

13. Phosphoenolpyruvate:UDP-N-acetyl-D-glucosamine (rxn00461), EC 2.5.1.7
   UDP-N-acetylglucosamine + Phosphoenolpyruvate ⇌ Phosphate + H+ + UDP-N-acetylglucosamine enolpyruvate  (cytosol)

14. UDP-N-acetylmuramate:NADP+ oxidoreductase (rxn02284), EC 1.1.1.158
   NADH + H+ + UDP-N-acetylglucosamine enolpyruvate → NAD + UDP-MurNAc  (cytosol)

15. UDP-N-acetylmuramate:NADP+ oxidoreductase (rxn02285), EC 1.1.1.158
   NADPH + H+ + UDP-N-acetylglucosamine enolpyruvate → NADP + UDP-MurNAc  (cytosol)